A KEGG organism pathway
Organism: Hydractinia symbiolongicarpus (Eukaryotes > Animals > other Eumetazoa > Cnidarians)
Projected from a reference pathway through KEGG orthologs, so not all of it need apply to this organism.

## Interactions and regulation (reference wiring, genes placed by orthology)
* 130657444 [BMP2]/130647251 [BMP6] activates 130628587 [BMPR1A]/130641567 [ACVR1].
* 130628587 [BMPR1A]/130641567 [ACVR1] activates 130621448 [SMAD1] by phosphorylation.
* 130628587 [BMPR1A]/130641567 [ACVR1] binds 130622693 [BMPR2]/130657738 [ACVR2A].
* 130647468 [RGMB] binds 130628587 [BMPR1A]/130641567 [ACVR1].
* 130621448 [SMAD1] activates 130656781 [SMAD4].
* 130657798 [GREM]/130657827 [GREM] inhibits 130657444 [BMP2]/130647251 [BMP6]/130647343 [GDF6].
* 130657444 [BMP2]/130647251 [BMP6]/130647343 [GDF6] activates 130622693 [BMPR2].
* 130657444 [BMP2] activates 130628587 [BMPR1A]/130641567 [ACVR1].
* 130636797 [NOG]/130648683 [NOG] inhibits 130657444 [BMP2]/130647251 [BMP6]/130647343 [GDF6].
* 130623479 [ERK] inhibits 130621448 [SMAD1].
* 130654549 [LEMD3] inhibits 130621448 [SMAD1].
* 130656781 [SMAD4] activates the complex of 130636720 [TFDP1] + 130614660 [E2F4_5] + 130613887 [RBL1].
* The complex of 130636720 [TFDP1] + 130614660 [E2F4_5] + 130613887 [RBL1] represses expression of 130653927 [MYC].
* 130640947 [SKI] binds the complex of 130654640 [HDAC1_2] + 130656837 [SIN3A].
* The complex of 130640947 [SKI] + 130654640 [HDAC1_2] + 130656837 [SIN3A] inhibits 130656781 [SMAD4].
* 130628686 [INHBA] activates 130657738 [ACVR2A] group (130657738 [ACVR2A], 130622202 [ACVR2B], 130644882 [ACVR2B], 130647094 [ACVR2B]).
* 130629342 [PPP2R1]/130636759 [PPP2R1]/130653977 [PPP2C] activates 130624298 [RPS6KB] by dephosphorylation.
* 130656781 [SMAD4] induces expression of 130654072 [PITX2].

## Genes
* 130614886: S-phase kinase-associated protein 1 [K03094]
* 130621846: cullin 1 [K03347]
* 130629342: serine/threonine-protein phosphatase 2A 65 kDa regulatory subunit A alpha isoform-like [K03456]
* 130636759: serine/threonine-protein phosphatase 2A 65 kDa regulatory subunit A alpha isoform-like [K03456]
* 130655383: RING-box protein 1 [K03868; EC 2.3.2.32]
* 130623479: mitogen-activated protein kinase 1-like [K04371; EC 2.7.11.24]
* 130653927: N-myc proto-oncogene protein-like [K04377]
* 130653977: serine/threonine-protein phosphatase 2A catalytic subunit beta isoform [K04382; EC 3.1.3.16]
* 130655698: histone acetyltransferase p300-like [K04498; EC 2.3.1.48]
* 130656781: mothers against decapentaplegic homolog 4 [K04501]
* 130625498: ras-like GTP-binding protein RHO [K04513]
* 130626139: ras-like GTP-binding protein RHO [K04513]
* 130626142: ras-like GTP-binding protein RHO [K04513]
* 130641821: ras-like GTP-binding protein RHO [K04513]
* 130656639: ras-like GTP-binding protein Rho1 [K04513]
* 130636797: noggin-like [K04658]
* 130648683: noggin-1-like [K04658]
* 130628686: inhibin beta A chain [K04667]
* 130657738: activin receptor type-2A-like [K04670; EC 2.7.11.30]
* 130622693: bone morphogenetic protein receptor type-2-like [K04671; EC 2.7.11.30]
* 130628587: bone morphogenetic protein receptor type-1B-like [K04673; EC 2.7.11.30]
* 130640782: TGF-beta receptor type-1-like [K04674; EC 2.7.11.30]
* 130641160: TGF-beta receptor type-1-like [K04674; EC 2.7.11.30]
* 130641987: activin receptor type-1C-like [K04674; EC 2.7.11.30]
* 130641567: activin receptor type-1-like isoform X1 [K04675; EC 2.7.11.30]
* 130621448: mothers against decapentaplegic homolog 1 [K04676]
* 130630399: uncharacterized protein LOC130630399 [K04679]
* 130613887: retinoblastoma-like protein 1 isoform X1 [K04681]
* 130614660: transcription factor E2F5-like isoform X1 [K04682]
* 130636720: transcription factor Dp-1-like isoform X1 [K04683]
* 130654072: homeobox protein prophet of Pit-1-like isoform X1 [K04686]
* 130624298: ribosomal protein S6 kinase beta-2-like isoform X1 [K04688; EC 2.7.11.1]
* 130654640: histone deacetylase 1-like [K06067; EC 3.5.1.98]
* 130647468: RGM domain family member B [K06847]
* 130656837: paired amphipathic helix protein Sin3a [K11644]
* 130622202: activin receptor type-2A-like [K13596; EC 2.7.11.30]
* 130644882: activin receptor type-2A-like [K13596; EC 2.7.11.30]
* 130647094: activin receptor type-2A-like [K13596; EC 2.7.11.30]
* 130647251: bone morphogenetic protein 5-like [K16620]
* 130654549: inner nuclear membrane protein Man1-like [K19410]
* 130647343: growth differentiation factor 6 [K20012]
* 130657444: bone morphogenetic protein 2 [K21283]
* 130657798: DAN domain family member 5-like [K23318]
* 130657827: gremlin-2-like [K23318]
* 130656173: thrombospondin type-1 domain-containing protein 4 [K23377]
* 130640947: Ski oncogene [K26503]

The pathway described above: TGF-beta signaling pathway - Hydractinia symbiolongicarpus
KEGG pathway hsy04350
Class: Environmental Information Processing > Signal transduction

The transforming growth factor-beta (TGF-beta) family members, which include TGF-betas, activins and bone morphogenetic proteins (BMPs), are structurally related secreted cytokines found in species ranging from worms and insects to mammals. A wide spectrum of cellular functions such as proliferation, apoptosis, differentiation and migration are regulated by TGF-beta family members. TGF-beta family member binds to the Type II receptor and recruits Type I, whereby Type II receptor phosphorylates and activates Type I. The Type I receptor, in turn, phosphorylates receptor-activated Smads ( R-Smads: Smad1, Smad2, Smad3, Smad5, and Smad8). Once phosphorylated, R-Smads associate with the co-mediator Smad, Smad4, and the heteromeric complex then translocates into the nucleus. In the nucleus, Smad complexes activate specific genes through cooperative interactions with other DNA-binding and coactivator (or co-repressor) proteins.
